ABC transporters - Zunongwangia profunda
KEGG pathway zpr02010
Organism: Zunongwangia profunda (Prokaryotes > Bacteria > Bacteroidota > Zunongwangia)
Genes are placed on KEGG's reference pathway by orthology. The organism may not use every step.
Class: Environmental Information Processing > Membrane transport

The ATP-binding cassette (ABC) transporters form one of the largest known protein families, and are widespread in bacteria, archaea, and eukaryotes. They couple ATP hydrolysis to active transport of a wide variety of substrates such as ions, sugars, lipids, sterols, peptides, proteins, and drugs. The structure of a prokaryotic ABC transporter usually consists of three components; typically two integral membrane proteins each having six transmembrane segments, two peripheral proteins that bind and hydrolyze ATP, and a periplasmic (or lipoprotein) substrate-binding protein. Many of the genes for the three components form operons as in fact observed in many bacterial and archaeal genomes. On the other hand, in a typical eukaryotic ABC transporter, the membrane spanning protein and the ATP-binding protein are fused, forming a multi-domain protein with the membrane-spanning domain (MSD) and the nucleotide-binding domain (NBD).

Interactions and regulation (reference wiring, genes placed by orthology)
- Lipopolysaccharide is linked to the complex of ZPR_1095 [wzt] + ZPR_1094 [wzm] (relation type not given).
- Molybdate is linked to the complex of ZPR_3722 [modF] + ZPR_2985 [modC] + ZPR_2984 [modB] + ZPR_2982 [modA] (relation type not given).
- Lipoprotein is linked to the complex of ZPR_2545 [lolD] + ZPR_4691 [lolC_E_F]/ZPR_1142 [lolC_E_F] (relation type not given).
- Lipopolysaccharide is linked to the complex of ZPR_1131 [lptB]/ZPR_3151 [lptB] + ZPR_0895 [lptG] + ZPR_2863 [lptF] (relation type not given).
- Phospholipid is linked to the complex of ZPR_3918 [mlaF] + ZPR_3917 [mlaE] + ZPR_2741 [mlaD] (relation type not given).

Genes
- ZPR_2982: molybdenum ABC transporter, periplasmic molybdate-binding protein [K02020]
- ZPR_2984: molybdenum transport system permease [K02018]
- ZPR_2985: molybdenum transport atp-binding protein [K02017; EC 7.3.2.5]
- ZPR_3722: putative anion transport protein (ABC superfamily, ATP-binding protein) [K05776]
- ZPR_2741: secreted MCE family protein [K02067]
- ZPR_3917: ABC-type transporter permease protein [K02066]
- ZPR_3918: ABC-type transporter ATP-binding protein [K02065]
- ZPR_1094: O-antigen export system permease protein [K09690]
- ZPR_1095: ABC transporter, ATP-binding protein [K09691; EC 7.5.2.14]
- ZPR_4691: LolC-like FtsX family membrane protein [K09808]
- ZPR_1142: lipoprotein releasing system transmembrane protein [K09808]
- ZPR_2545: lipoprotein releasing system ATP-binding protein LolD [K09810; EC 7.6.2.-]
- ZPR_2863: permease [K07091]
- ZPR_0895: predicted permease [K11720]
- ZPR_1131: ABC-type transporter ATP-binding protein [K06861; EC 7.5.2.5]
- ZPR_3151: ABC transporter ATP-binding protein [K06861; EC 7.5.2.5]
- ZPR_4439: cell division protein FtsX [K09811]
- ZPR_0841: ABC-type transporter ATP-binding protein [K09812]
- ZPR_2029: lipid A export ATP-binding/permease protein [K11085; EC 7.5.2.6]
- ZPR_0854: ABC-type multidrug/protein/lipid transporter ATP-binding and permease component [K18889]
- ZPR_0975: ABC-type transporter ATP-binding and permease component [K18890]
- ZPR_4399: probable bacteriocin/lantibiotic ABC transporter, ATP-binding protein [K20344]
